A KEGG organism pathway
Organism: Metamycoplasma phocicerebrale (Prokaryotes > Bacteria > Mycoplasmatota > Metamycoplasma)
Genes are placed on KEGG's reference pathway by orthology. The organism may not use every step.

## Reactions
- dTMP => dTDP. ATP + dTMP <=> ADP + dTDP (R02094, EC 2.7.4.9). Catalysed by dTMP kinase: tmk (DMC14_001265).
- UMP <=> UDP. ATP + UMP <=> ADP + UDP (R00158, EC 2.7.4.22). Catalysed by uridylate kinase: DMC14_002265.
- Uracil => UMP. UMP + Diphosphate <=> Uracil + 5-Phospho-alpha-D-ribose 1-diphosphate (R00966, EC 2.4.2.9). Catalysed by uracil phosphoribosyltransferase: DMC14_000470.
- Uridine <=> Uracil. Uridine + Orthophosphate <=> Uracil + alpha-D-Ribose 1-phosphate (R01876, EC 2.4.2.2). Catalysed by pyrimidine-nucleoside phosphorylase: DMC14_000480.
- dUMP => dUDP. ATP + dUMP <=> ADP + dUDP (R02098, EC 2.7.4.9). Catalysed by dTMP kinase: tmk.
- Deoxyuridine => dUMP. ATP + Deoxyuridine <=> ADP + dUMP (R02099, EC 2.7.1.21). Catalysed by thymidine kinase: DMC14_000390.
- Deoxyuridine <=> Uracil. Deoxyuridine + Orthophosphate <=> Uracil + 2-Deoxy-D-ribose 1-phosphate (R02484, EC 2.4.2.2). Catalysed by pyrimidine-nucleoside phosphorylase: DMC14_000480.
- Thymidine => dTMP. ATP + Thymidine <=> ADP + dTMP (R01567, EC 2.7.1.21). Catalysed by thymidine kinase: DMC14_000390.
- Thymidine <=> Thymine + 2-Deoxy-D-ribose 1-phosphate. Thymidine + Orthophosphate <=> Thymine + 2-Deoxy-D-ribose 1-phosphate (R01570, EC 2.4.2.2). Catalysed by pyrimidine-nucleoside phosphorylase: DMC14_000480.
- Cytosine <=> Cytidine. Cytidine + Orthophosphate <=> Cytosine + alpha-D-Ribose 1-phosphate (R02296, EC 2.4.2.2). Catalysed by pyrimidine-nucleoside phosphorylase: DMC14_000480.
- CMP <=> CDP. ATP + CMP <=> ADP + CDP (R00512, EC 2.7.4.25). Catalysed by CMP/dCMP kinase: cmk (DMC14_001625).
- dCMP => dUMP. dCMP + H2O <=> dUMP + Ammonia (R01663, EC 3.5.4.12). Catalysed by dCMP deaminase: DMC14_002060.
- dCMP <=> dCDP. ATP + dCMP <=> ADP + dCDP (R01665, EC 2.7.4.25). Catalysed by CMP/dCMP kinase: cmk.
- Deoxycytidine => Deoxyuridine. Deoxycytidine + H2O <=> Deoxyuridine + Ammonia (R02485, EC 3.5.4.5). Catalysed by cytidine deaminase: DMC14_003145.
- Cytidine => Uridine. Cytidine + H2O <=> Uridine + Ammonia (R01878, EC 3.5.4.5). Catalysed by cytidine deaminase: DMC14_003145.
- P1,P4-Bis(5'-uridyl) tetraphosphate => UTP. P1,P4-Bis(5'-uridyl) tetraphosphate + H2O <=> UTP + UMP (R00969, EC 3.6.1.17). Catalysed by bis(5'-nucleosidyl)-tetraphosphatase: DMC14_001290.
- 2',3'-Cyclic UMP => 3'-UMP. 2',3'-Cyclic UMP + H2O <=> 3'-UMP (R03538, EC 3.1.4.16). Catalysed by 2',3'-cyclic-nucleotide 2'-phosphodiesterase: DMC14_001550.
- 2',3'-Cyclic CMP => 3'-CMP. 2',3'-Cyclic CMP + H2O <=> 3'-CMP (R03929, EC 3.1.4.16). Catalysed by 2',3'-cyclic-nucleotide 2'-phosphodiesterase: DMC14_001550.

This pathway is Pyrimidine metabolism - Metamycoplasma phocicerebrale.
KEGG pathway mphc00240
Class: Metabolism > Nucleotide metabolism
